Organism: Homo sapiens

Components:
NAT2 (Arylamine N-acetyltransferase 2, UniProt P11245)
DNAH7 (Dynein axonemal heavy chain 7, UniProt Q8WXX0)
STARD7 (StAR-related lipid transfer protein 7, mitochondrial, UniProt Q9NQZ5)

hu.MAP: huMAP3_08331.1
Evidence: machine learning method evidence used in automatic assertion (ECO:0008004)

Complex: Predicted complex DNAH7-NAT2-STARD7
Complex Portal accession: CPX-11838